Organism: Clostridium cavendishii DSM 21758. Proteins placed by automatic annotation (unreviewed entries).

Sub-pathway: glycine from L-serine
Step 1 of 1: glycine hydroxymethyltransferase (EC 2.1.2.1). Genes: glyA (SAMN02745163_00021, A0A1M6A9A9)
  (6R)-5,10-methylene-5,6,7,8-tetrahydrofolate + glycine + H2O = (6S)-5,6,7,8-tetrahydrofolate + L-serine [RHEA:15481]

Pathway: glycine biosynthesis (amino-acid biosynthesis) in Clostridium cavendishii DSM 21758.
